Folate biosynthesis - Pseudorhodobacter turbinis
KEGG pathway pseb00790
Organism: Pseudorhodobacter turbinis (Prokaryotes > Bacteria > Alphaproteobacteria > Pseudorhodobacter)
The steps and any description are KEGG's general ones. This genome's genes are matched to them by orthology.
Class: Metabolism > Metabolism of cofactors and vitamins

[Molybdenum cofactor biosynthesis, GTP => molybdenum cofactor (module M00880, complete in this genome)]
1. GTP => (8S)-3',8-Cyclo-7,8-dihydroguanosine 5'-triphosphate. GTP + S-Adenosyl-L-methionine + Reduced acceptor <=> (8S)-3',8-Cyclo-7,8-dihydroguanosine 5'-triphosphate + 5'-Deoxyadenosine + L-Methionine + Acceptor (R09394, EC 4.1.99.22). Catalysed by GTP 3',8-cyclase: moaA (EOK75_03285), moaA (EOK75_07390).
2. (8S)-3',8-Cyclo-7,8-dihydroguanosine 5'-triphosphate => Precursor Z. (8S)-3',8-Cyclo-7,8-dihydroguanosine 5'-triphosphate + H2O <=> Precursor Z + Diphosphate (R11372, EC 4.6.1.17). Catalysed by cyclic pyranopterin monophosphate synthase: moaC (EOK75_03775).
3. Precursor Z => Molybdopterin. Precursor Z + 2 Thiocarboxy-[sulfur-carrier protein] <=> Molybdopterin + 2 Sulfur-carrier protein (R09395, EC 2.8.1.12). Catalysed by molybdopterin synthase catalytic subunit: EOK75_09170.
4. Molybdopterin => Adenylated molybdopterin. ATP + Molybdopterin <=> Diphosphate + Adenylated molybdopterin (R09726, EC 2.7.7.75). Catalysed by molybdopterin adenylyltransferase: moaB (EOK75_11655).
5. Adenylated molybdopterin => Molybdoenzyme molybdenum cofactor. Adenylated molybdopterin + Molybdate <=> Molybdoenzyme molybdenum cofactor + AMP + H2O (R09735, EC 2.10.1.1). Catalysed by molybdopterin molybdotransferase: EOK75_03780, EOK75_07400.

[Tetrahydrofolate biosynthesis, GTP => THF (module M00126, partly present)]
1. GTP => Formamidopyrimidine nucleoside triphosphate. GTP + H2O <=> Formamidopyrimidine nucleoside triphosphate (R00428, EC 3.5.4.16). Catalysed by GTP cyclohydrolase IB: EOK75_15020.
2. Formamidopyrimidine nucleoside triphosphate => 2,5-Diaminopyrimidine nucleoside triphosphate. Formamidopyrimidine nucleoside triphosphate + H2O <=> 2,5-Diaminopyrimidine nucleoside triphosphate + Formate (R05046, EC 3.5.4.16). Catalysed by GTP cyclohydrolase IB: EOK75_15020.
3. 2,5-Diaminopyrimidine nucleoside triphosphate <=> 2,5-Diamino-6-(5'-triphosphoryl-3',4'-trihydroxy-2'-oxopentyl)-amino-4-oxopyrimidine (R05048, EC 3.5.4.16). Catalysed by GTP cyclohydrolase IB: EOK75_15020.
4. 2,5-Diamino-6-(5'-triphosphoryl-3',4'-trihydroxy-2'-oxopentyl)-amino-4-oxopyrimidine => 7,8-Dihydroneopterin 3'-triphosphate. 7,8-Dihydroneopterin 3'-triphosphate + H2O <=> 2,5-Diamino-6-(5'-triphosphoryl-3',4'-trihydroxy-2'-oxopentyl)-amino-4-oxopyrimidine (R04639, EC 3.5.4.16). Catalysed by GTP cyclohydrolase IB: EOK75_15020.
5. 7,8-Dihydroneopterin 3'-triphosphate => Dihydroneopterin phosphate. Reaction R04638. No gene is listed for this step.
6. Dihydroneopterin phosphate => 7,8-Dihydroneopterin. Reaction R04621. No gene is listed for this step.
7. 7,8-Dihydroneopterin => 6-(Hydroxymethyl)-7,8-dihydropterin. 7,8-Dihydroneopterin <=> Glycolaldehyde + 6-(Hydroxymethyl)-7,8-dihydropterin (R03504, EC 4.1.2.25). Catalysed by 7,8-dihydroneopterin aldolase/epimerase/oxygenase: EOK75_14450.
8. 6-(Hydroxymethyl)-7,8-dihydropterin => 6-Hydroxymethyl-7,8-dihydropterin diphosphate. ATP + 6-(Hydroxymethyl)-7,8-dihydropterin <=> AMP + 6-Hydroxymethyl-7,8-dihydropterin diphosphate (R03503, EC 2.7.6.3). Catalysed by 2-amino-4-hydroxy-6-hydroxymethyldihydropteridine diphosphokinase: folK (EOK75_15265).
9. From the product of step 7: 6-(Hydroxymethyl)-7,8-dihydropterin => Dihydropteroate. 6-(Hydroxymethyl)-7,8-dihydropterin + 4-Aminobenzoate <=> Dihydropteroate + H2O (R03066, EC 2.5.1.15). Catalysed by dihydropteroate synthase: folP (EOK75_14445).
10. From the product of step 8: 6-Hydroxymethyl-7,8-dihydropterin diphosphate => Dihydropteroate. 6-Hydroxymethyl-7,8-dihydropterin diphosphate + 4-Aminobenzoate <=> Diphosphate + Dihydropteroate (R03067, EC 2.5.1.15). Catalysed by dihydropteroate synthase: folP.
11. Dihydropteroate => Dihydrofolate. ATP + Dihydropteroate + L-Glutamate <=> ADP + Orthophosphate + Dihydrofolate (R02237, EC 6.3.2.12, 6.3.2.17). Catalysed by dihydrofolate synthase / folylpolyglutamate synthase: EOK75_09845.
12. Dihydrofolate <=> Tetrahydrofolate. Reaction R00936 or R00939. No gene is listed for this step.

[Further reactions]
  GTP => 2,5-Diamino-6-(5-phospho-D-ribosylamino)pyrimidin-4(3H)-one. GTP + 4 H2O <=> Formate + 2,5-Diamino-6-(5-phospho-D-ribosylamino)pyrimidin-4(3H)-one + 2 Orthophosphate (R00425, EC 3.5.4.25). Catalysed by GTP cyclohydrolase II: ribA (EOK75_07980); 3,4-dihydroxy 2-butanone 4-phosphate synthase / GTP cyclohydrolase II: ribB (EOK75_19775).
  7,8-Dihydroneopterin => 7,8-Dihydroxanthopterin. 7,8-Dihydroneopterin + Oxygen <=> 7,8-Dihydroxanthopterin + Formate + Glycolaldehyde (R11037, EC 1.13.11.81). Catalysed by 7,8-dihydroneopterin aldolase/epimerase/oxygenase: EOK75_14450.
  7,8-Dihydroneopterin <=> 7,8-Dihydromonapterin (R11073, EC 5.1.99.8). Catalysed by 7,8-dihydroneopterin aldolase/epimerase/oxygenase: EOK75_14450.
  Tetrahydrofolate <=> THF-L-glutamate. ATP + Tetrahydrofolate + L-Glutamate <=> ADP + Orthophosphate + THF-L-glutamate (R00942, EC 6.3.2.17). Catalysed by dihydrofolate synthase / folylpolyglutamate synthase: EOK75_09845.
  Molybdoenzyme molybdenum cofactor => Guanylyl molybdenum cofactor. Molybdoenzyme molybdenum cofactor + GTP <=> Guanylyl molybdenum cofactor + Diphosphate (R11581, EC 2.7.7.77). Catalysed by molybdenum cofactor guanylyltransferase: mobA (EOK75_05685).
  THF-polyglutamate <=> THF-polyglutamate. ATP + THF-polyglutamate(n) + L-Glutamate <=> ADP + Orthophosphate + THF-polyglutamate(n+1) (R04241, EC 6.3.2.17). Catalysed by dihydrofolate synthase / folylpolyglutamate synthase: EOK75_09845.

[Modules complete in this genome]
  Molybdenum cofactor biosynthesis, GTP => molybdenum cofactor (M00880)
